Organism: Oricola thermophila. Proteins placed by automatic annotation (unreviewed entries).

Sub-pathway: phenylpyruvate from prephenate
Step 1 of 1: prephenate dehydratase (EC 4.2.1.51). Genes: HTY61_13800 (A0A6N1VF46)
  prephenate + H(+) = 3-phenylpyruvate + CO2 + H2O [RHEA:21648]

Pathway: L-phenylalanine biosynthesis (amino-acid biosynthesis) in Oricola thermophila.
